# Ribosome - Gallibacterium salpingitidis
KEGG pathway gss03010
Organism: Gallibacterium salpingitidis (Prokaryotes > Bacteria > other Gammaproteobacteria > Gallibacterium)
Derived from the reference map by orthology, which does not show that the pathway is active here.
Class: Genetic Information Processing > Translation

## Genes
* NYR30_00005: 16S ribosomal RNA [K01977]
* NYR30_02470: 16S ribosomal RNA [K01977]
* NYR30_08845: 16S ribosomal RNA [K01977]
* NYR30_10480: 16S ribosomal RNA [K01977]
* NYR30_11705: 16S ribosomal RNA [K01977]
* NYR30_12675: 16S ribosomal RNA [K01977]
* NYR30_00015: 23S ribosomal RNA [K01980]
* NYR30_02485: 23S ribosomal RNA [K01980]
* NYR30_08835: 23S ribosomal RNA [K01980]
* NYR30_10465: 23S ribosomal RNA [K01980]
* NYR30_11695: 23S ribosomal RNA [K01980]
* NYR30_12690: 23S ribosomal RNA [K01980]
* rrf (NYR30_00020): 5S ribosomal RNA [K01985]
* rrf (NYR30_00025): 5S ribosomal RNA [K01985]
* rrf (NYR30_02490): 5S ribosomal RNA [K01985]
* rrf (NYR30_08830): 5S ribosomal RNA [K01985]
* rrf (NYR30_10460): 5S ribosomal RNA [K01985]
* rrf (NYR30_11690): 5S ribosomal RNA [K01985]
* rrf (NYR30_12695): 5S ribosomal RNA [K01985]
* rpsA (NYR30_09700): 30S ribosomal protein S1 [K02945]
* rpsB (NYR30_09435): 30S ribosomal protein S2 [K02967]
* rpsC (NYR30_12950): 30S ribosomal protein S3 [K02982]
* rpsD (NYR30_13055): 30S ribosomal protein S4 [K02986]
* rpsE (NYR30_13020): 30S ribosomal protein S5 [K02988]
* rpsF (NYR30_01175): 30S ribosomal protein S6 [K02990]
* rpsG (NYR30_10785): 30S ribosomal protein S7 [K02992]
* rpsH (NYR30_13005): 30S ribosomal protein S8 [K02994]
* rpsI (NYR30_02995): 30S ribosomal protein S9 [K02996]
* rpsJ (NYR30_12915): 30S ribosomal protein S10 [K02946]
* rpsK (NYR30_13050): 30S ribosomal protein S11 [K02948]
* rpsL (NYR30_10790): 30S ribosomal protein S12 [K02950]
* rpsM (NYR30_13045): 30S ribosomal protein S13 [K02952]
* rpsN (NYR30_13000): 30S ribosomal protein S14 [K02954]
* rpsO (NYR30_02840): 30S ribosomal protein S15 [K02956]
* rpsP (NYR30_11030): 30S ribosomal protein S16 [K02959]
* rpsQ (NYR30_12965): 30S ribosomal protein S17 [K02961]
* rpsR (NYR30_01185): 30S ribosomal protein S18 [K02963]
* rpsS (NYR30_12940): 30S ribosomal protein S19 [K02965]
* rpsT (NYR30_13290): 30S ribosomal protein S20 [K02968]
* rpsU (NYR30_10535): 30S ribosomal protein S21 [K02970]
* rplA (NYR30_00710): 50S ribosomal protein L1 [K02863]
* rplB (NYR30_12935): 50S ribosomal protein L2 [K02886]
* rplC (NYR30_12920): 50S ribosomal protein L3 [K02906]
* rplD (NYR30_12925): 50S ribosomal protein L4 [K02926]
* rplE (NYR30_12995): 50S ribosomal protein L5 [K02931]
* rplF (NYR30_13010): 50S ribosomal protein L6 [K02933]
* rplI (NYR30_01190): 50S ribosomal protein L9 [K02939]
* rplJ (NYR30_00715): 50S ribosomal protein L10 [K02864]
* rplK (NYR30_00705): 50S ribosomal protein L11 [K02867]
* rplL (NYR30_00720): 50S ribosomal protein L7/L12 [K02935]
* rplM (NYR30_03000): 50S ribosomal protein L13 [K02871]
* rplN (NYR30_12985): 50S ribosomal protein L14 [K02874]
* rplO (NYR30_13030): 50S ribosomal protein L15 [K02876]
* rplP (NYR30_12955): 50S ribosomal protein L16 [K02878]
* rplQ (NYR30_13065): 50S ribosomal protein L17 [K02879]
* rplR (NYR30_13015): 50S ribosomal protein L18 [K02881]
* rplS (NYR30_11015): 50S ribosomal protein L19 [K02884]
* rplT (NYR30_03520): 50S ribosomal protein L20 [K02887]
* rplU (NYR30_11160): 50S ribosomal protein L21 [K02888]
* rplV (NYR30_12945): 50S ribosomal protein L22 [K02890]
* rplW (NYR30_12930): 50S ribosomal protein L23 [K02892]
* rplX (NYR30_12990): 50S ribosomal protein L24 [K02895]
* rplY (NYR30_05045): 50S ribosomal protein L25 [K02897]
* rpmA (NYR30_11155): 50S ribosomal protein L27 [K02899]
* rpmB (NYR30_12770): 50S ribosomal protein L28 [K02902]
* rpmC (NYR30_12960): 50S ribosomal protein L29 [K02904]
* rpmD (NYR30_13025): 50S ribosomal protein L30 [K02907]
* rpmE (NYR30_02415): 50S ribosomal protein L31 [K02909]
* NYR30_08705: type B 50S ribosomal protein L31 [K02909]
* rpmF (NYR30_11105): 50S ribosomal protein L32 [K02911]
* rpmG (NYR30_12775): 50S ribosomal protein L33 [K02913]
* rpmH (NYR30_01445): 50S ribosomal protein L34 [K02914]
* rpmI (NYR30_03515): 50S ribosomal protein L35 [K02916]
* ykgO (NYR30_08710): type B 50S ribosomal protein L36 [K02919]
* rpmJ (NYR30_13040): 50S ribosomal protein L36 [K02919]
